Mismatch repair - Geoglobus ahangari
KEGG pathway gah03430
Organism: Geoglobus ahangari (Prokaryotes > Archaea > Methanobacteriota > Geoglobus)
The steps and any description are KEGG's general ones. This genome's genes are matched to them by orthology.
Class: Genetic Information Processing > Replication and repair

Genes
- GAH_01841: Mismatch repair ATPase {MutS family} [K07456]
- GAH_00181: Single-stranded DNA-specific exonuclease [K07462; EC 3.1.-.-]
- GAH_01104: Single-stranded DNA-specific exonuclease [K07462; EC 3.1.-.-]
- GAH_01854: Single-stranded DNA-specific exonuclease [K07462; EC 3.1.-.-]
- GAH_01128: exonuclease, DNA polymerase III, epsilon subunit family [K02342; EC 2.7.7.7]
- GAH_01315: exonuclease, DNA polymerase III, epsilon subunit family [K02342; EC 2.7.7.7]
- GAH_00361: DNA polymerase sliding clamp subunit [K04802]
- GAH_00141: DNA ligase I, ATP-dependent {dnl1} [K10747; EC 6.5.1.1, 6.5.1.6, 6.5.1.7]
